Clusters of the STRING functional association network
Organism: Streptomyces seoulensis

Mixed, incl. Protein of unknown function DUF3040, and ABC transporter: D0Z67_07345, D0Z67_07340, D0Z67_07335, D0Z67_07330, D0Z67_07325, D0Z67_07320, D0Z67_07315
Mixed, incl. Uncharacterised conserved protein UCP012666, and Pirin: D0Z67_08540, D0Z67_08535, D0Z67_07830, D0Z67_03710, D0Z67_03715
Mostly uncharacterized, incl. Bacterial Ig domain, transpeptidase-associated, and Protein transmembrane transport: D0Z67_15345, D0Z67_14205, D0Z67_13800, D0Z67_07595, D0Z67_13055, D0Z67_13050, D0Z67_01625, D0Z67_01620, D0Z67_19195, D0Z67_19200, D0Z67_19205, D0Z67_19210, D0Z67_20425, D0Z67_20430, D0Z67_11060, D0Z67_11065, D0Z67_11070, D0Z67_15845, D0Z67_15860, D0Z67_15865, D0Z67_15875, D0Z67_15880, nhaA, D0Z67_15900, D0Z67_06810, D0Z67_21465, D0Z67_21460, D0Z67_21455, D0Z67_21440, D0Z67_21435, D0Z67_21405, D0Z67_21415
Mixed, incl. Bacterial Ig domain, transpeptidase-associated, and Cell motility: D0Z67_07595, D0Z67_13055, D0Z67_13050, D0Z67_01625, D0Z67_01620, D0Z67_19195, D0Z67_19200, D0Z67_19205, D0Z67_19210, D0Z67_20425, D0Z67_20430, D0Z67_15845, D0Z67_15860, D0Z67_15865, D0Z67_21465, D0Z67_21460, D0Z67_21455
Mixed, incl. Bacterial Ig domain, transpeptidase-associated, and Cell motility: D0Z67_07595, D0Z67_01625, D0Z67_01620, D0Z67_19195, D0Z67_19200, D0Z67_19205, D0Z67_19210, D0Z67_20425, D0Z67_20430, D0Z67_15845, D0Z67_15860, D0Z67_15865
Bacterial Ig domain, transpeptidase-associated, and UspA: D0Z67_07595, D0Z67_01625, D0Z67_01620, D0Z67_20425, D0Z67_20430
Mixed, incl. Rhomboid-like superfamily, and Ferritin-like: D0Z67_13055, D0Z67_13050, D0Z67_21465, D0Z67_21460, D0Z67_21455
DNA-binding protein Dps, and Ribosomal protein L7/L12, C-terminal/adaptor protein ClpS-like: D0Z67_01890, clpS, D0Z67_21730, D0Z67_21735, GCA_000725795_04954
Mostly uncharacterized, incl. SEC-C motif, and PDZ domain 6: D0Z67_15345, D0Z67_14205, D0Z67_13800, D0Z67_11060, D0Z67_11065, D0Z67_11070, D0Z67_15875, D0Z67_15880, nhaA, D0Z67_15900, D0Z67_06810, D0Z67_21440, D0Z67_21435, D0Z67_21405, D0Z67_21415
Mixed, incl. PDZ domain 6, and Lamin tail domain: D0Z67_15345, D0Z67_21440, D0Z67_21435, D0Z67_21405, D0Z67_21415
Mixed, incl. SEC-C motif, and Regulation of pH: D0Z67_14205, D0Z67_13800, D0Z67_15875, D0Z67_15880, nhaA, D0Z67_15900, D0Z67_06810
Mixed, incl. Mtb iron assimilation by chelation, and Glycoside transport: D0Z67_27770, D0Z67_27775, D0Z67_27780, D0Z67_27785, D0Z67_08795, D0Z67_08790, D0Z67_08780, D0Z67_08105, D0Z67_08100, D0Z67_05030, D0Z67_04105, D0Z67_12465, D0Z67_12460, D0Z67_12455, D0Z67_12450, D0Z67_12445, D0Z67_12440, D0Z67_12430, D0Z67_02695, D0Z67_02690, D0Z67_02685, D0Z67_02680, D0Z67_02675, D0Z67_02555, D0Z67_02550, D0Z67_02545, D0Z67_02540, mltG-2, D0Z67_02170, GCA_000725795_02304, GCA_000725795_02305, GCA_000725795_02306, D0Z67_18405, GCA_000725795_02671, D0Z67_18415, D0Z67_18425, D0Z67_18430, D0Z67_19445, D0Z67_20400, D0Z67_20405, D0Z67_20410, D0Z67_20415, D0Z67_20950, D0Z67_03370, D0Z67_03375, D0Z67_03380, D0Z67_10045, D0Z67_10050, D0Z67_10055, D0Z67_10150, D0Z67_16915, D0Z67_16910, D0Z67_16905, D0Z67_05575, D0Z67_05580, D0Z67_00225, D0Z67_21325
Mixed, incl. Mtb iron assimilation by chelation, and ABC-2 family transporter protein: D0Z67_27770, D0Z67_27775, D0Z67_27780, D0Z67_27785, D0Z67_08795, D0Z67_08790, D0Z67_08780, D0Z67_05030, D0Z67_04105, D0Z67_02695, D0Z67_02690, D0Z67_02685, D0Z67_02680, D0Z67_02675, D0Z67_02555, D0Z67_02550, D0Z67_02545, D0Z67_02540, mltG-2, D0Z67_02170, GCA_000725795_02304, GCA_000725795_02305, GCA_000725795_02306, D0Z67_19445, D0Z67_20400, D0Z67_20405, D0Z67_20410, D0Z67_20415, D0Z67_20950, D0Z67_03370, D0Z67_03375, D0Z67_03380, D0Z67_10045, D0Z67_10050, D0Z67_10055, D0Z67_10150, D0Z67_16915, D0Z67_16910, D0Z67_16905, D0Z67_05575, D0Z67_05580, D0Z67_00225, D0Z67_21325
Mixed, incl. Mtb iron assimilation by chelation, and CbxX/CfxQ: D0Z67_27770, D0Z67_27775, D0Z67_27780, D0Z67_27785, D0Z67_05030, D0Z67_04105, D0Z67_02555, D0Z67_02550, D0Z67_02545, D0Z67_02540, mltG-2, D0Z67_02170, GCA_000725795_02304, GCA_000725795_02305, GCA_000725795_02306, D0Z67_19445, D0Z67_20400, D0Z67_20405, D0Z67_20410, D0Z67_20415, D0Z67_20950, D0Z67_10150, D0Z67_05575, D0Z67_05580, D0Z67_00225, D0Z67_21325
Mixed, incl. Mtb iron assimilation by chelation, and CbxX/CfxQ: D0Z67_27770, D0Z67_27775, D0Z67_27780, D0Z67_27785, D0Z67_05030, D0Z67_04105, D0Z67_02170, GCA_000725795_02304, GCA_000725795_02305, GCA_000725795_02306, D0Z67_19445, D0Z67_20400, D0Z67_20405, D0Z67_20410, D0Z67_20415, D0Z67_20950, D0Z67_10150, D0Z67_05575, D0Z67_05580, D0Z67_00225, D0Z67_21325
Type 1 protein exporter, and CbxX/CfxQ: D0Z67_04105, D0Z67_02170, D0Z67_19445, D0Z67_20400, D0Z67_20405, D0Z67_20410, D0Z67_20415, D0Z67_20950, D0Z67_10150, D0Z67_05575, D0Z67_05580, D0Z67_00225, D0Z67_21325
CbxX/CfxQ, and Beta-lactamase activity: D0Z67_04105, D0Z67_02170, D0Z67_19445, D0Z67_20950, D0Z67_10150, D0Z67_00225
Mixed, incl. Cysteine-type peptidase activity, and Siderophore transport: D0Z67_27770, D0Z67_27775, D0Z67_27780, D0Z67_27785, D0Z67_05030
ABC transporter transmembrane region, and YceG-like family: D0Z67_02555, D0Z67_02550, D0Z67_02545, D0Z67_02540, mltG-2
Mixed, incl. Disulfide oxidoreductase activity, and Response to oxidative stress: trxA, trxB, D0Z67_14545, sigM, D0Z67_14535, murJ, D0Z67_14520, D0Z67_28120, katG, D0Z67_28925, D0Z67_28970, D0Z67_08675, D0Z67_08395, hchA, D0Z67_12370, D0Z67_00645, D0Z67_00640, D0Z67_00635, D0Z67_00630, msrA, D0Z67_18460, ahpD, D0Z67_18695, D0Z67_18700, D0Z67_19350, D0Z67_20205, D0Z67_20210, D0Z67_20345, D0Z67_25365, msrB, trxA-2, D0Z67_09580, D0Z67_10330, D0Z67_06605
Mixed, incl. ABC-2 family transporter protein, and Xaa-Pro dipeptidyl-peptidase-like domain: D0Z67_02695, D0Z67_02690, D0Z67_02685, D0Z67_02680, D0Z67_02675, D0Z67_03370, D0Z67_03375, D0Z67_03380, D0Z67_10045, D0Z67_10050, D0Z67_10055, D0Z67_16915, D0Z67_16910, D0Z67_16905
Mixed, incl. ABC-2 family transporter protein, and Xaa-Pro dipeptidyl-peptidase-like domain: D0Z67_10045, D0Z67_10050, D0Z67_10055, D0Z67_16915, D0Z67_16910, D0Z67_16905
Mixed, incl. Response to oxidative stress, and Protein-disulfide reductase activity: D0Z67_28120, katG, D0Z67_28925, D0Z67_28970, D0Z67_08675, D0Z67_08395, hchA, D0Z67_12370, D0Z67_00645, D0Z67_00640, D0Z67_00635, D0Z67_00630, msrA, D0Z67_18460, ahpD, D0Z67_18695, D0Z67_18700, D0Z67_19350, D0Z67_20205, D0Z67_20210, D0Z67_20345, D0Z67_25365, msrB, trxA-2, D0Z67_09580, D0Z67_10330, D0Z67_06605
Mixed, incl. Cellular oxidant detoxification, and Selenocompound metabolism: D0Z67_28120, katG, D0Z67_28970, D0Z67_08395, hchA, D0Z67_00645, D0Z67_00640, D0Z67_00635, D0Z67_00630, D0Z67_18460, ahpD, D0Z67_18695, D0Z67_18700, D0Z67_20205, D0Z67_20210, D0Z67_20345, D0Z67_25365, trxA-2, D0Z67_09580, D0Z67_10330, D0Z67_06605
Mixed, incl. ABC-2 family transporter protein, and DedA family: D0Z67_02695, D0Z67_02690, D0Z67_02685, D0Z67_02680, D0Z67_02675
Mixed, incl. Glycoside transport, and Daunorubicin resistance ABC transporter ATP-binding subunit DrrA: D0Z67_08105, D0Z67_08100, D0Z67_12465, D0Z67_12460, D0Z67_12455, D0Z67_12450, D0Z67_12445, D0Z67_12440, D0Z67_12430, D0Z67_18405, GCA_000725795_02671, D0Z67_18415, D0Z67_18425, D0Z67_18430
Mixed, incl. Domain of unknown function DUF4162, and Glycoside transport: D0Z67_08105, D0Z67_08100, D0Z67_18405, GCA_000725795_02671, D0Z67_18415, D0Z67_18425, D0Z67_18430
Mixed, incl. Ribbon-helix-helix, and Glycoside transport: D0Z67_12460, D0Z67_12455, D0Z67_12450, D0Z67_12445, D0Z67_12440
Mixed, incl. Thioredoxin, and Cyclic nucleotide-binding domain superfamily: D0Z67_00645, D0Z67_00640, D0Z67_00635, D0Z67_00630, D0Z67_18460, D0Z67_20345, D0Z67_25365, trxA-2
Mixed, incl. AAA domain, putative AbiEii toxin, Type IV TA system, and Methyltransferase domain: D0Z67_16370, D0Z67_16375, D0Z67_16380, D0Z67_16385, D0Z67_16390
Mixed, incl. ABC transporter, lipoprotein release, LolD-like, and ABC3 transporter permease protein domain: D0Z67_04705, D0Z67_04700, metN, D0Z67_04690, D0Z67_04685, D0Z67_04680, D0Z67_04675, D0Z67_11660, D0Z67_11655, D0Z67_11545, D0Z67_11540, D0Z67_18705, D0Z67_18710, D0Z67_18715, D0Z67_03320, D0Z67_03325, D0Z67_22490, D0Z67_22460, D0Z67_22455
MacB, ATP-binding domain, and ABC3 transporter permease protein domain: D0Z67_11660, D0Z67_11655, D0Z67_11545, D0Z67_11540, D0Z67_18705, D0Z67_18710, D0Z67_18715, D0Z67_03320, D0Z67_03325, D0Z67_22490, D0Z67_22460, D0Z67_22455
MacB-like periplasmic core domain, and MacB, ATP-binding domain: D0Z67_11660, D0Z67_11655, D0Z67_11545, D0Z67_11540, D0Z67_03320, D0Z67_03325, D0Z67_22490
Lipoprotein NlpA family, and Organic anion transport: metN, D0Z67_04690, D0Z67_04685, D0Z67_04680, D0Z67_04675
Mixed, incl. Phosphate ion transport, and Polyphosphate kinase activity: D0Z67_27390, ppk2, D0Z67_13540, pstS, pstC, pstA, pstB, GCA_000725795_01490, D0Z67_13500, D0Z67_13490, ppk, D0Z67_13480, D0Z67_13475, D0Z67_13470, phoU, D0Z67_25445, D0Z67_25430, D0Z67_25425, D0Z67_25420, GCA_000725795_03227, D0Z67_03775
Mixed, incl. Phosphate ion transport, and Polyphosphate kinase activity: ppk2, D0Z67_13540, pstS, pstC, pstA, pstB, GCA_000725795_01490, D0Z67_13500, D0Z67_13490, ppk, D0Z67_13480, D0Z67_13475, D0Z67_13470, phoU
Phosphate transport: pstS, pstC, pstA, pstB, phoU
Mixed, incl. CHAD domain, and Lipoprotein localisation LolA/LolB/LppX: GCA_000725795_01490, D0Z67_13500, D0Z67_13490, D0Z67_13480, D0Z67_13475, D0Z67_13470
Mixed, incl. Bacterial photosynthetic reaction centre, H-chain, C-terminal, and Transglycosylase associated protein: D0Z67_27390, D0Z67_25445, D0Z67_25430, D0Z67_25425, D0Z67_25420, GCA_000725795_03227, D0Z67_03775
Mostly uncharacterized, incl. NUDIX domain, and Dipeptidase: GCA_000725795_00168, D0Z67_27290, D0Z67_27585, D0Z67_27590, D0Z67_27595, D0Z67_27610, D0Z67_27885, D0Z67_27890, D0Z67_27895, D0Z67_03885, D0Z67_02465, D0Z67_02460, D0Z67_02455, D0Z67_02450, D0Z67_17720, D0Z67_17715, D0Z67_17710, D0Z67_17705, D0Z67_25575, D0Z67_02930, D0Z67_02935, D0Z67_02940, D0Z67_02945, D0Z67_02970, D0Z67_02975, D0Z67_02980, D0Z67_02985, D0Z67_02990, D0Z67_02995, D0Z67_03000, D0Z67_03005, D0Z67_03055, D0Z67_03060, D0Z67_03065, D0Z67_03070, D0Z67_03075, D0Z67_03080, D0Z67_03085, D0Z67_10215, D0Z67_29480, D0Z67_29485, D0Z67_29490, D0Z67_29495, D0Z67_29500, D0Z67_16560, D0Z67_16555, D0Z67_16550, D0Z67_16545, D0Z67_05705, D0Z67_05710, GCA_000725795_05208, D0Z67_26975, D0Z67_26970, D0Z67_26965
